Glycolysis in Zymomonas mobilis subsp. mobilis ZM4 = ATCC 31821

Class: Carbohydrate degradation. Proteins placed by automatic annotation (unreviewed entries).

Sub-pathway: D-glyceraldehyde 3-phosphate from glycerone phosphate
Step 1 of 1: triose-phosphate isomerase (EC 5.3.1.1). Genes: tpiA (ZMO0465, Q5NQB6)
  D-glyceraldehyde 3-phosphate = dihydroxyacetone phosphate [RHEA:18585]

Sub-pathway: pyruvate from D-glyceraldehyde 3-phosphate
Step 5 of 5: pyruvate kinase (EC 2.7.1.40). Genes: ZMO0152 (Q5NR78)
  pyruvate + ATP = phosphoenolpyruvate + ADP + H(+) [RHEA:18157]
